Enzyme: Ctdsp1
Organism: Rattus norvegicus (translated from human by orthology)
Modification: dephosphorylation

Substrates and sites (the sources may list a subunit or partner of the modifying enzyme):
Smad2: Thr8 [DEPOD; PMID 17035229, 17085434]; Thr220 [SIGNOR; PMID 17035229]; Ser245 [DEPOD, SIGNOR; PMID 17035229, 17085434]; Ser250 [DEPOD, SIGNOR; PMID 17035229, 17085434]; Ser255 [DEPOD, SIGNOR; PMID 17035229, 17085434]
Smad3: Thr8 [DEPOD; PMID 17035229]; Ser204 [DEPOD, SIGNOR; PMID 17035229]; Ser208 [DEPOD, SIGNOR; PMID 17035229]; Ser213 [DEPOD, SIGNOR; PMID 17035229]